Organism: Kluyvera georgiana ATCC 51603. Proteins placed by automatic annotation (unreviewed entries).

Sub-pathway: CDP-diacylglycerol from sn-glycerol 3-phosphate
Step 1 of 3: glycerol-3-phosphate 1-O-acyltransferase (EC 2.3.1.15). Genes: plsB (M989_02982, A0A1B7JSN3)
  sn-glycerol 3-phosphate + an acyl-CoA = a 1-acyl-sn-glycero-3-phosphate + CoA [RHEA:15325]
Step 2 of 3: 1-acylglycerol-3-phosphate O-acyltransferase (EC 2.3.1.51). Genes: M989_00805 (A0A1B7K6N8)
  a 1-acyl-sn-glycero-3-phosphate + an acyl-CoA = a 1,2-diacyl-sn-glycero-3-phosphate + CoA [RHEA:19709]
Step 3 of 3: phosphatidate cytidylyltransferase (EC 2.7.7.41). Genes: M989_03593 (A0A1B7JM72)
  a 1,2-diacyl-sn-glycero-3-phosphate + CTP + H(+) = a CDP-1,2-diacyl-sn-glycerol + diphosphate [RHEA:16229]

Pathway: CDP-diacylglycerol biosynthesis (phospholipid metabolism) in Kluyvera georgiana ATCC 51603.
